S-adenosyl-L-methionine biosynthesis in Saccharothrix australiensis

Class: Amino-acid biosynthesis. Proteins placed by automatic annotation (unreviewed entries).

Sub-pathway: S-adenosyl-L-methionine from L-methionine
Step 1 of 1: methionine adenosyltransferase (EC 2.5.1.6). Genes: metK (C8E97_5093, A0A495W4U2)
  L-methionine + ATP + H2O = S-adenosyl-L-methionine + phosphate + diphosphate [RHEA:21080]
